Organism: Streptomyces luteogriseus. Proteins placed by automatic annotation (unreviewed entries).

Sub-pathway: phosphatidylethanolamine from CDP-diacylglycerol
Step 2 of 2: phosphatidylserine decarboxylase (EC 4.1.1.65). Genes: psd (BJ965_001306, A0A7W7GFT0)
  a 1,2-diacyl-sn-glycero-3-phospho-L-serine + H(+) = a 1,2-diacyl-sn-glycero-3-phosphoethanolamine + CO2 [RHEA:20828]

Pathway: phosphatidylethanolamine biosynthesis (phospholipid metabolism) in Streptomyces luteogriseus.
